NAD(+) biosynthesis in Ramlibacter tataouinensis TTB310

Class: Cofactor biosynthesis. Proteins placed by automatic annotation (unreviewed entries).

Sub-pathway: iminoaspartate from L-aspartate (oxidase route)
Step 1 of 1: L-aspartate oxidase (EC 1.4.3.16). Genes: nadB (Rta_30670, F5XWN3)
  L-aspartate + O2 = iminosuccinate + H2O2 [RHEA:25876]

Sub-pathway: nicotinate D-ribonucleotide from nicotinate
Step 1 of 1: nicotinate phosphoribosyltransferase (EC 6.3.4.21). Genes: pncB (Rta_27190, F5Y4H4)
  5-phospho-alpha-D-ribose 1-diphosphate + nicotinate + ATP + H2O = nicotinate beta-D-ribonucleotide + ADP + phosphate + diphosphate [RHEA:36163]

Sub-pathway: quinolinate from L-kynurenine
Step 2 of 3: kynureninase (EC 3.7.1.3). Genes: kynU (Rta_27920, F5Y555)
  L-kynurenine + H2O = anthranilate + L-alanine + H(+) [RHEA:16813]
  3-hydroxy-L-kynurenine + H2O = 3-hydroxyanthranilate + L-alanine + H(+) [RHEA:25143]

Sub-pathway: quinolinate from iminoaspartate
Step 1 of 1: quinolinate synthase (EC 2.5.1.72). Genes: nadA (Rta_30690, F5XWN5)
  iminosuccinate + dihydroxyacetone phosphate = quinolinate + phosphate + 2 H2O + H(+) [RHEA:25888]

Sub-pathway: nicotinate D-ribonucleotide from quinolinate
Step 1 of 1: nicotinate-nucleotide diphosphorylase (carboxylating) (EC 2.4.2.19). Genes: nadC (Rta_30700, F5XWN6)
  nicotinate beta-D-ribonucleotide + CO2 + diphosphate = quinolinate + 5-phospho-alpha-D-ribose 1-diphosphate + 2 H(+) [RHEA:12733]

Sub-pathway: deamido-NAD(+) from nicotinate D-ribonucleotide
Step 1 of 1: nicotinate-nucleotide adenylyltransferase (EC 2.7.7.18). Genes: nadD (Rta_21170, F5XZ42)
  nicotinate beta-D-ribonucleotide + ATP + H(+) = deamido-NAD(+) + diphosphate [RHEA:22860]

Sub-pathway: NAD(+) from deamido-NAD(+) (L-Gln route)
Step 1 of 1: NAD(+) synthase (glutamine-hydrolyzing) (EC 6.3.5.1). Genes: nadE (Rta_23030, F5Y0J5)
  deamido-NAD(+) + L-glutamine + ATP + H2O = L-glutamate + AMP + diphosphate + NAD(+) + H(+) [RHEA:24384]
